A KEGG organism pathway
Organism: Rhodococcoides fascians D188 (Prokaryotes > Bacteria > Actinomycetota > Rhodococcoides)
Derived from the reference map by orthology, which does not show that the pathway is active here.

Reaction sequence 1
Step 1: Pimeloyl-[acyl-carrier protein] => 8-Amino-7-oxononanoate. Pimeloyl-[acyl-carrier protein] + L-Alanine <=> 8-Amino-7-oxononanoate + Acyl-carrier protein + CO2 (R10124, EC 2.3.1.47). Catalysed by 8-amino-7-oxononanoate synthase: bioF_2 (A3L23_02829), bioF_3 (A3L23_02929).
Step 2: New starting compound: Pimeloyl-CoA => 8-Amino-7-oxononanoate. Pimeloyl-CoA + L-Alanine <=> 8-Amino-7-oxononanoate + CoA + CO2 (R03210, EC 2.3.1.47). Catalysed by 8-amino-7-oxononanoate synthase: bioF_2, bioF_3.
Step 3: 8-Amino-7-oxononanoate => 7,8-Diaminononanoate. S-Adenosyl-L-methionine + 8-Amino-7-oxononanoate <=> S-Adenosyl-4-methylthio-2-oxobutanoate + 7,8-Diaminononanoate (R03231, EC 2.6.1.62). Catalysed by adenosylmethionine---8-amino-7-oxononanoate aminotransferase: bioA (A3L23_02828).
Step 4: 7,8-Diaminononanoate => Dethiobiotin. ATP + 7,8-Diaminononanoate + CO2 <=> ADP + Orthophosphate + Dethiobiotin (R03182, EC 6.3.3.3). Catalysed by dethiobiotin synthetase: bioD (A3L23_02830).
Step 5: Dethiobiotin => Biotin. Dethiobiotin + Sulfur donor + 2 S-Adenosyl-L-methionine + 2 e- + 2 H+ <=> Biotin + 2 L-Methionine + 2 5'-Deoxyadenosine (R01078, EC 2.8.1.6). Catalysed by biotin synthase: bioB (A3L23_03992).

Further reactions
* Malonyl-[acp] methyl ester => 3-Ketoglutaryl-[acp] methyl ester. Malonyl-[acp] methyl ester + Malonyl-[acyl-carrier protein] <=> 3-Ketoglutaryl-[acp] methyl ester + CO2 + Acyl-carrier protein (R10115, EC 2.3.1.179). Catalysed by 3-oxoacyl-[acyl-carrier-protein] synthase II: fabF_1 (A3L23_00416).
* 3-Ketoglutaryl-[acp] methyl ester => 3-Hydroxyglutaryl-[acp] methyl ester. 3-Ketoglutaryl-[acp] methyl ester + NADPH + H+ <=> 3-Hydroxyglutaryl-[acp] methyl ester + NADP+ (R10116, EC 1.1.1.100). Catalysed by 3-oxoacyl-[acyl-carrier protein] reductase: fabG_4 (A3L23_00443), fabG_8 (A3L23_01385), novJ (A3L23_01487), ped (A3L23_01608), budC_3 (A3L23_04593).
* Glutaryl-[acp] methyl ester => 3-Ketopimeloyl-[acp] methyl ester. Glutaryl-[acp] methyl ester + Malonyl-[acyl-carrier protein] <=> 3-Ketopimeloyl-[acp] methyl ester + CO2 + Acyl-carrier protein (R10119, EC 2.3.1.179). Catalysed by 3-oxoacyl-[acyl-carrier-protein] synthase II: fabF_1.
* 3-Ketopimeloyl-[acp] methyl ester => 3-Hydroxypimeloyl-[acp] methyl ester. 3-Ketopimeloyl-[acp] methyl ester + NADPH + H+ <=> 3-Hydroxypimeloyl-[acp] methyl ester + NADP+ (R10120, EC 1.1.1.100). Catalysed by 3-oxoacyl-[acyl-carrier protein] reductase: fabG_4, fabG_8, novJ, ped, budC_3.
* 8-Amino-7-(carboxyamino)nonanoate => Dethiobiotin. 8-Amino-7-(carboxyamino)nonanoate + ATP <=> Dethiobiotin + ADP + Orthophosphate (R12934, EC 6.3.3.3). Catalysed by dethiobiotin synthetase: bioD.
* Biotin => Biotinyl-5'-AMP. ATP + Biotin <=> Diphosphate + Biotinyl-5'-AMP (R01074, EC 6.3.4.15). Catalysed by BirA family transcriptional regulator, biotin operon repressor / biotin---[acetyl-CoA-carboxylase] ligase: birA (A3L23_00062).
* Biotinyl-5'-AMP => Holo-[carboxylase]. Biotinyl-5'-AMP + Apo-[carboxylase] <=> AMP + Holo-[carboxylase] (R05145, EC 6.3.4.15). Catalysed by BirA family transcriptional regulator, biotin operon repressor / biotin---[acetyl-CoA-carboxylase] ligase: birA.
* Biotin sulfoxide => Biotin. Biotin sulfoxide + NADPH + H+ <=> Biotin + NADP+ + H2O (R10127, EC 1.-.-.-). Catalysed by biotin/methionine sulfoxide reductase: dorA (A3L23_04442).

Other genes on the map
* bioF_1 (A3L23_00098): 8-amino-7-oxononanoate synthase [K00654; EC 2.3.1.50]

The pathway described above: Biotin metabolism - Rhodococcoides fascians D188
KEGG pathway rfa00780
Class: Metabolism > Metabolism of cofactors and vitamins

Modules complete in this genome
* Biotin biosynthesis, pimeloyl-ACP/CoA => biotin (M00123)
